Organism: Rhodovulum euryhalinum. Proteins placed by automatic annotation (unreviewed entries).

Sub-pathway: glutathione from L-cysteine and L-glutamate
Step 2 of 2: glutathione synthase (EC 6.3.2.3). Genes: gshB (EV655_10128, A0A4R2KJP5)
  gamma-L-glutamyl-L-cysteine + glycine + ATP = glutathione + ADP + phosphate + H(+) [RHEA:13557]

Pathway: glutathione biosynthesis (sulfur metabolism) in Rhodovulum euryhalinum.
